AGORA2 Lactobacillus gasseri ERR1203930: Arginine and proline metabolism
Organism: Lactobacillus gasseri ERR1203930
4 reactions and 2 genes.
Reactions are grouped by the subsystem they have in other AGORA2 strains.

1. 5-deoxyadenosine nuclosidase
   5-Deoxyadenosine + Water -> 5-deoxyribose + Adenine  (cytoplasm)

2. Adenosylmethionine Decarboxylase, EC 4.1.1.50
   S-Adenosyl-L-methionine + proton -> S-Adenosylmethioninamine + Carbon dioxide  (cytoplasm)

3. L-Erythro-4-Hydroxyglutamate:2-Oxoglutarate Aminotransferase, EC 2.6.1.1
   2-Oxoglutarate + erythro-4-hydroxy-L-glutamate(1-) -> 4-hydroxy-2-oxoglutarate(2-) + L-glutamate  (cytoplasm)
   Genes: ERR1203930.contigs.RAST.CDS.653

4. methylthioadenosine nucleosidase, EC 3.2.2.16
   5-Methylthioadenosine + Water -> 5-Methylthio-D-ribose + Adenine  (cytoplasm)
   Genes: ERR1203930.contigs.RAST.CDS.582 and ERR1203930.contigs.RAST.CDS.582

Genes: ERR1203930.contigs.RAST.CDS.653, ERR1203930.contigs.RAST.CDS.582